Galactose metabolism in Nyctibius bracteatus

Class: Carbohydrate metabolism. Proteins placed by automatic annotation (unreviewed entries).

Member: aldose 1-epimerase (EC 5.1.3.3). Genes: Galm (NYCBRA_R06579, A0A7K8T9Z2)
  alpha-D-glucose = beta-D-glucose [RHEA:10264]
  alpha-D-galactose = beta-D-galactose [RHEA:28675]
Member: UDP-glucose--hexose-1-phosphate uridylyltransferase (EC 2.7.7.12). Genes: Galt (NYCBRA_R03781, A0A7K8SX29)
  alpha-D-galactose 1-phosphate + UDP-alpha-D-glucose = alpha-D-glucose 1-phosphate + UDP-alpha-D-galactose [RHEA:13989]
Member: UDP-glucose 4-epimerase (EC 5.1.3.2); UDP-N-acetylglucosamine 4-epimerase (EC 5.1.3.7). Genes: Gale (NYCBRA_R00039, A0A7K8SQ97)
  UDP-alpha-D-glucose = UDP-alpha-D-galactose [RHEA:22168]
  UDP-N-acetyl-alpha-D-glucosamine = UDP-N-acetyl-alpha-D-galactosamine [RHEA:20517]
